5-phospho-alpha-D-ribose 1-diphosphate biosynthesis in Nonomuraea endophytica

Class: Metabolic intermediate biosynthesis. Proteins placed by automatic annotation (unreviewed entries).

Sub-pathway: 5-phospho-alpha-D-ribose 1-diphosphate from D-ribose 5-phosphate (route I)
Step 1 of 1: ribose-phosphate diphosphokinase (EC 2.7.6.1). Genes: prs (HNR40_006238, A0A7W8A813)
  D-ribose 5-phosphate + ATP = 5-phospho-alpha-D-ribose 1-diphosphate + AMP + H(+) [RHEA:15609]
